Glycerophospholipid metabolism in Streptococcus pantholopis TA 26
Subsystem of EMBL GEMs Streptococcus pantholopis TA 26, a genome-scale metabolic model of Streptococcus pantholopis TA 26. It holds 65 reactions and 9 genes.
The model file names no subsystems; reactions are grouped by the subsystem or pathway that their identifiers have in BiGG, VMH, KEGG or MetaCyc, so a group may be only a fragment of its pathway.

1. 2-acyl-glycerophospho-ethanolamine acyltransferase (n-C16:0) (2AGPEAT160), EC 2.3.1.40
   2-Acyl-sn-glycero-3-phosphoethanolamine (n-C16:0) + ATP + Hexadecanoate (n-C16:0) → AMP + Phosphatidylethanolamine (dihexadecanoyl, n-C16:0) + Diphosphate  (cytosol)

2. 2-acyl-glycerophospho-glycerol acyltransferase (n-C16:0) (2AGPGAT160)
   2-Acyl-sn-glycero-3-phosphoglycerol (n-C16:0) + ATP + Hexadecanoate (n-C16:0) → AMP + Phosphatidylglycerol (dihexadecanoyl, n-C16:0) + Diphosphate  (cytosol)

3. Acyl-(acyl carrier protein):phosphate acyltransferase (C12:0) (ACPPAT120)
   Dodecanoyl-ACP (n-C12:0ACP) + H+ + Phosphate → Acyl carrier protein + Dodecanoly-phosphate (n-C12:0)  (cytosol)
   Genes: WP_067064714.1

4. Acylphosphatase (C12:0) (APH120)
   Dodecanoly-phosphate (n-C12:0) + H2O → Dodecanoate (n-C12:0) + 2 H+ + Phosphate  (cytosol)

5. 2-acyl-glycerophospho-ethanolamine acyltransferase (n-C12:0) (2AGPEAT120)
   2-Acyl-sn-glycero-3-phosphoethanolamine (n-C12:0) + ATP + Dodecanoate (n-C12:0) → AMP + Phosphatidylethanolamine (didodecanoyl, n-C12:0) + Diphosphate  (cytosol)

6. Acyl-(acyl carrier protein):phosphate acyltransferase (C14:0) (ACPPAT140)
   H+ + Myristoyl-ACP (n-C14:0ACP) + Phosphate → Acyl carrier protein + Tetradecanoyl-phosphate (n-C14:0)  (cytosol)
   Genes: WP_067064714.1

7. Acyl-phosphate:glycerol-3-phosphate acyltransferase (C14:0) (APG3PAT140)
   Glycerol 3-phosphate + Tetradecanoyl-phosphate (n-C14:0) → 1-tetradecanoyl-sn-glycerol 3-phosphate + H+ + Phosphate  (cytosol)
   Genes: WP_067062261.1

8. 1-tetradecanoyl-sn-glycerol 3-phosphate O-acyltransferase (n-C14:0) (AGPAT140), EC 2.3.1.51
   1-tetradecanoyl-sn-glycerol 3-phosphate + Myristoyl-ACP (n-C14:0ACP) → Acyl carrier protein + 1,2-ditetradecanoyl-sn-glycerol 3-phosphate  (cytosol)

9. CDP-diacylglycerol synthetase (n-C14:0) (DASYN140), EC 2.7.7.41
   CTP + H+ + 1,2-ditetradecanoyl-sn-glycerol 3-phosphate → CDP-1,2-ditetradecanoylglycerol + Diphosphate  (cytosol)
   Genes: WP_067061033.1

10. Phosphatidylglycerol synthase (n-C14:0) (PGSA140)
   CDP-1,2-ditetradecanoylglycerol + Glycerol 3-phosphate → CMP + H+ + Phosphatidylglycerophosphate (ditetradecanoyl, n-C14:0)  (cytosol)
   Genes: WP_067064639.1

11. Acyl-(acyl carrier protein):phosphate acyltransferase (C14:1) (ACPPAT141)
   H+ + Phosphate + Cis-tetradec-7-enoyl-[acyl-carrier protein] (n-C14:1) → Acyl carrier protein + Tetradecanoyl-phosphate (n-C14:1)  (cytosol)
   Genes: WP_067064714.1

12. Acylphosphatase (C14:1) (APH141)
   H2O + Tetradecanoyl-phosphate (n-C14:1) → 2 H+ + Phosphate + Tetradecenoate (n-C14:1)  (cytosol)

13. Acyl-(acyl carrier protein):phosphate acyltransferase (C16:0) (ACPPAT160)
   H+ + Palmitoyl-ACP (n-C16:0ACP) + Phosphate → Acyl carrier protein + Hexadecanoyl-phosphate (n-C16:0)  (cytosol)
   Genes: WP_067064714.1

14. Acyl-phosphate:glycerol-3-phosphate acyltransferase (C16:0) (APG3PAT160)
   Glycerol 3-phosphate + Hexadecanoyl-phosphate (n-C16:0) → 1-hexadecanoyl-sn-glycerol 3-phosphate + H+ + Phosphate  (cytosol)
   Genes: WP_067062261.1

15. 1-hexadecanoyl-sn-glycerol 3-phosphate O-acyltransferase (n-C16:0) (AGPAT160), EC 2.3.1.51
   1-hexadecanoyl-sn-glycerol 3-phosphate + Palmitoyl-ACP (n-C16:0ACP) → Acyl carrier protein + 1,2-dihexadecanoyl-sn-glycerol 3-phosphate  (cytosol)

16. CDP-diacylglycerol synthetase (n-C16:0) (DASYN160), EC 2.7.7.41
   CTP + H+ + 1,2-dihexadecanoyl-sn-glycerol 3-phosphate → CDP-1,2-dihexadecanoylglycerol + Diphosphate  (cytosol)
   Genes: WP_067061033.1

17. Phosphatidylglycerol synthase (n-C16:0) (PGSA160), EC 2.7.8.5
   CDP-1,2-dihexadecanoylglycerol + Glycerol 3-phosphate → CMP + H+ + Phosphatidylglycerophosphate (dihexadecanoyl, n-C16:0)  (cytosol)
   Genes: WP_067064639.1

18. Acyl-(acyl carrier protein):phosphate acyltransferase (C16:1) (ACPPAT161)
   H+ + Cis-hexadec-9-enoyl-[acyl-carrier protein] (n-C16:1) + Phosphate → Acyl carrier protein + Hexadecanoyl-phosphate (n-C16:1)  (cytosol)
   Genes: WP_067064714.1

19. Acylphosphatase (C16:1) (APH161)
   H2O + Hexadecanoyl-phosphate (n-C16:1) → 2 H+ + Hexadecenoate (n-C16:1) + Phosphate  (cytosol)

20. Acyl-(acyl carrier protein):phosphate acyltransferase (C18:0) (ACPPAT180)
   H+ + Octadecanoyl-ACP (n-C18:0ACP) + Phosphate → Acyl carrier protein + Octadecanoyl-phosphate (n-C18:0)  (cytosol)
   Genes: WP_067064714.1

21. Acyl-phosphate:glycerol-3-phosphate acyltransferase (C18:0) (APG3PAT180)
   Glycerol 3-phosphate + Octadecanoyl-phosphate (n-C18:0) → 1-octadecanoyl-sn-glycerol 3-phosphate + H+ + Phosphate  (cytosol)
   Genes: WP_067062261.1

22. 1-octadecanoyl-sn-glycerol 3-phosphate O-acyltransferase (n-C18:0) (AGPAT180), EC 2.3.1.51
   1-octadecanoyl-sn-glycerol 3-phosphate + Octadecanoyl-ACP (n-C18:0ACP) → Acyl carrier protein + 1,2-dioctadecanoyl-sn-glycerol 3-phosphate  (cytosol)

23. CDP-diacylglycerol synthetase (n-C18:0) (DASYN180), EC 2.7.7.41
   CTP + H+ + 1,2-dioctadecanoyl-sn-glycerol 3-phosphate → CDP-1,2-dioctadecanoylglycerol + Diphosphate  (cytosol)
   Genes: WP_067061033.1

24. Phosphatidylserine syntase (n-C18:0) (PSSA180), EC 2.7.8.8
   CDP-1,2-dioctadecanoylglycerol + L-Serine → CMP + H+ + Phosphatidylserine (dioctadecanoyl, n-C18:0)  (cytosol)

25. Phosphatidylserine decarboxylase (n-C18:0) (PSD180), EC 4.1.1.65
   H+ + Phosphatidylserine (dioctadecanoyl, n-C18:0) → CO2 + Phosphatidylethanolamine (dioctadecanoyl, n-C18:0)  (cytosol)

26. Acylphosphatase (C18:0) (APH180)
   H2O + Octadecanoyl-phosphate (n-C18:0) → 2 H+ + Octadecanoate (n-C18:0) + Phosphate  (cytosol)

27. 2-acyl-glycerophospho-ethanolamine acyltransferase (n-C18:0) (2AGPEAT180), EC 2.3.1.40
   2-Acyl-sn-glycero-3-phosphoethanolamine (n-C18:0) + ATP + Octadecanoate (n-C18:0) → AMP + Phosphatidylethanolamine (dioctadecanoyl, n-C18:0) + Diphosphate  (cytosol)

28. Acyl-(acyl carrier protein):phosphate acyltransferase (C18:1) (ACPPAT181)
   H+ + Cis-octadec-11-enoyl-[acyl-carrier protein] (n-C18:1) + Phosphate → Acyl carrier protein + Octadecanoyl-phosphate (n-C18:1)  (cytosol)
   Genes: WP_067064714.1

29. Acyl-phosphate:glycerol-3-phosphate acyltransferase (C18:1) (APG3PAT181)
   Glycerol 3-phosphate + Octadecanoyl-phosphate (n-C18:1) → 1-octadec-11-enoyl-sn-glycerol 3-phosphate + H+ + Phosphate  (cytosol)
   Genes: WP_067062261.1

30. 1-octadec-7-enoyl-sn-glycerol 3-phosphate O-acyltransferase (n-C18:1) (AGPAT181), EC 2.3.1.51
   1-octadec-11-enoyl-sn-glycerol 3-phosphate + Cis-octadec-11-enoyl-[acyl-carrier protein] (n-C18:1) → Acyl carrier protein + 1,2-dioctadec-11-enoyl-sn-glycerol 3-phosphate  (cytosol)

31. CDP-diacylglycerol synthetase (n-C18:1) (DASYN181), EC 2.7.7.41
   CTP + H+ + 1,2-dioctadec-11-enoyl-sn-glycerol 3-phosphate → CDP-1,2-dioctadec-11-enoylglycerol + Diphosphate  (cytosol)
   Genes: WP_067061033.1

32. Phosphatidylserine syntase (n-C18:1) (PSSA181), EC 2.7.8.8
   CDP-1,2-dioctadec-11-enoylglycerol + L-Serine → CMP + H+ + Phosphatidylserine (dioctadec-11-enoyl, n-C18:1)  (cytosol)

33. Phosphatidylserine decarboxylase (n-C18:1) (PSD181), EC 4.1.1.65
   H+ + Phosphatidylserine (dioctadec-11-enoyl, n-C18:1) → CO2 + Phosphatidylethanolamine (dioctadec-11-enoyl, n-C18:1)  (cytosol)

34. Acylphosphatase (C18:1) (APH181)
   H2O + Octadecanoyl-phosphate (n-C18:1) → 2 H+ + Octadecenoate (n-C18:1) + Phosphate  (cytosol)

35. 2-acyl-glycerophospho-ethanolamine acyltransferase (n-C18:1) (2AGPEAT181)
   2-Acyl-sn-glycero-3-phosphoethanolamine (n-C18:1) + ATP + Octadecenoate (n-C18:1) → AMP + Phosphatidylethanolamine (dioctadec-11-enoyl, n-C18:1) + Diphosphate  (cytosol)

36. Aldose reductase (acetol) (ALR4x)
   Acetol + H+ + Nicotinamide adenine dinucleotide - reduced → (R)-Propane-1,2-diol + Nicotinamide adenine dinucleotide  (cytosol)
   Genes: WP_067060384.1

37. Diacylglycerol kinase (n-C12:0) (DAGK120)
   1,2-Diacyl-sn-glycerol (didodecanoyl, n-C12:0) + ATP → ADP + H+ + 1,2-didodecanoyl-sn-glycerol 3-phosphate  (cytosol)
   Genes: WP_067060627.1 or WP_067062898.1

38. CDP-diacylglycerol synthetase (n-C12:0) (DASYN120), EC 2.7.7.41
   CTP + H+ + 1,2-didodecanoyl-sn-glycerol 3-phosphate → CDP-1,2-didodecanoylglycerol + Diphosphate  (cytosol)
   Genes: WP_067061033.1

39. Phosphatidylglycerol synthase (n-C12:0) (PGSA120), EC 2.7.8.5
   CDP-1,2-didodecanoylglycerol + Glycerol 3-phosphate → CMP + H+ + Phosphatidylglycerophosphate (didodecanoyl, n-C12:0)  (cytosol)
   Genes: WP_067064639.1

40. Phosphatidylglycerol phosphate phosphatase (n-C14:0) (PGPP120), EC 3.1.3.27
   H2O + Phosphatidylglycerophosphate (didodecanoyl, n-C12:0) → Phosphatidylglycerol (didodecanoyl, n-C12:0) + Phosphate  (cytosol)

41. Diacylglycerol kinase (n-C14:0) (DAGK140)
   1,2-Diacyl-sn-glycerol (ditetradecanoyl, n-C14:0) + ATP → ADP + H+ + 1,2-ditetradecanoyl-sn-glycerol 3-phosphate  (cytosol)
   Genes: WP_067060627.1 or WP_067062898.1

42. Lysophospholipase L2 (2-acylglycerophosphoethanolamine, n-C18:0) (LPLIPAL2E180), EC 3.1.1.5
   2-Acyl-sn-glycero-3-phosphoethanolamine (n-C18:0) + H2O → Sn-Glycero-3-phosphoethanolamine + H+ + Octadecanoate (n-C18:0)  (cytosol)

43. Glycerophosphodiester phosphodiesterase (Glycerophosphoethanolamine) (GPDDA2), EC 3.1.4.46
   Sn-Glycero-3-phosphoethanolamine + H2O → Ethanolamine + Glycerol 3-phosphate + H+  (cytosol)
   Genes: WP_067060148.1

44. Glycerol-3-phosphate dehydrogenase (NAD) (G3PD1), EC 1.1.1.94
   Glycerol 3-phosphate + Nicotinamide adenine dinucleotide ⇌ Dihydroxyacetone phosphate + H+ + Nicotinamide adenine dinucleotide - reduced  (cytosol)
   Genes: WP_067064355.1

45. Lysophospholipase L2 (2-acylglycerophosphoethanolamine, n-C18:1) (LPLIPAL2E181)
   2-Acyl-sn-glycero-3-phosphoethanolamine (n-C18:1) + H2O → Sn-Glycero-3-phosphoethanolamine + H+ + Octadecenoate (n-C18:1)  (cytosol)

46. Lysophospholipase L2 (2-acylglycerophosphoglycerol, n-C14:0) (LPLIPAL2G140)
   2-Acyl-sn-glycero-3-phosphoglycerol (n-C14:0) + H2O → Glycerophosphoglycerol + H+ + Tetradecanoate (n-C14:0)  (cytosol)

47. Glycerophosphodiester phosphodiesterase (Glycerophosphoglycerol) (GPDDA4), EC 3.1.4.46
   Glycerophosphoglycerol + H2O → Glycerol + Glycerol 3-phosphate + H+  (cytosol)
   Genes: WP_067060148.1

48. 2-acyl-glycerophospho-ethanolamine acyltransferase (n-C14:0) (2AGPEAT140)
   2-Acyl-sn-glycero-3-phosphoethanolamine (n-C14:0) + ATP + Tetradecanoate (n-C14:0) → AMP + Phosphatidylethanolamine (ditetradecanoyl, n-C14:0) + Diphosphate  (cytosol)

49. 2-acyl-glycerophospho-glycerol acyltransferase (n-C14:0) (2AGPGAT140)
   2-Acyl-sn-glycero-3-phosphoglycerol (n-C14:0) + ATP + Tetradecanoate (n-C14:0) → AMP + Phosphatidylglycerol (ditetradecanoyl, n-C14:0) + Diphosphate  (cytosol)

50. Phosphatidate phosphatase (periplasmic, n-C14:0) (PAPA140pp)
   H2O + 1,2-ditetradecanoyl-sn-glycerol 3-phosphate → 1,2-Diacyl-sn-glycerol (ditetradecanoyl, n-C14:0) + Phosphate  (periplasm)

51. Phosphatidylglycerol phosphate phosphatase (periplasm, n-C14:0) (PGPP120pp), EC 3.1.3.27
   H2O + Phosphatidylglycerophosphate (didodecanoyl, n-C12:0) → Phosphatidylglycerol (didodecanoyl, n-C12:0) + Phosphate  (periplasm)

52. Cardiolipin synthase (periplasmic, n-C12:0) (CLPNS120pp)
   2 Phosphatidylglycerol (didodecanoyl, n-C12:0) ⇌ Cardiolipin (tetradodecanoyl, n-C12:0) + Glycerol  (periplasm)

53. Cardiolipin hydrolase (periplasm, n-C12:0) (CLPNH120pp)
   Cardiolipin (tetradodecanoyl, n-C12:0) + H2O → H+ + 1,2-didodecanoyl-sn-glycerol 3-phosphate + Phosphatidylglycerol (didodecanoyl, n-C12:0)  (periplasm)

54. Phosphatidate phosphatase (periplasmic, n-C12:0) (PAPA120pp)
   H2O + 1,2-didodecanoyl-sn-glycerol 3-phosphate → 1,2-Diacyl-sn-glycerol (didodecanoyl, n-C12:0) + Phosphate  (periplasm)

55. Phosphatidylglycerol phosphate phosphatase (periplasm, n-C14:0) (PGPP140pp)
   H2O + Phosphatidylglycerophosphate (ditetradecanoyl, n-C14:0) → Phosphatidylglycerol (ditetradecanoyl, n-C14:0) + Phosphate  (periplasm)

56. Phospholipase A1 (phosphatidylglycerol, n-C14:0) (periplasm) (PLIPA1G140pp)
   H2O + Phosphatidylglycerol (ditetradecanoyl, n-C14:0) → 2-Acyl-sn-glycero-3-phosphoglycerol (n-C14:0) + H+ + Tetradecanoate (n-C14:0)  (periplasm)

57. Phosphatidylglycerol phosphate phosphatase (periplasm, n-C16:0) (PGPP160pp), EC 3.1.3.27
   H2O + Phosphatidylglycerophosphate (dihexadecanoyl, n-C16:0) → Phosphatidylglycerol (dihexadecanoyl, n-C16:0) + Phosphate  (periplasm)

58. Phospholipase A1 (phosphatidylglycerol, n-C16:0) (periplasm) (PLIPA1G160pp)
   H2O + Phosphatidylglycerol (dihexadecanoyl, n-C16:0) → 2-Acyl-sn-glycero-3-phosphoglycerol (n-C16:0) + H+ + Hexadecanoate (n-C16:0)  (periplasm)

59. Phospholipase A2 (phosphatidylglycerol, n-C16:0) (periplasm) (PLIPA2G160pp)
   H2O + Phosphatidylglycerol (dihexadecanoyl, n-C16:0) → 1-Acyl-sn-glycero-3-phosphoglycerol (n-C16:0) + H+ + Hexadecanoate (n-C16:0)  (periplasm)

60. Lysophospholipase L1 (2-acylglycerophosphoglycerol, n-C16:0) (periplasm) (LPLIPAL1G160pp)
   1-Acyl-sn-glycero-3-phosphoglycerol (n-C16:0) + H2O → Glycerophosphoglycerol + H+ + Hexadecanoate (n-C16:0)  (periplasm)

61. Phospholipase A1 (phosphatidylethanolamine, n-C12:0) (periplasm) (PLIPA1E120pp)
   H2O + Phosphatidylethanolamine (didodecanoyl, n-C12:0) → 2-Acyl-sn-glycero-3-phosphoethanolamine (n-C12:0) + Dodecanoate (n-C12:0) + H+  (periplasm)

62. Phospholipase A1 (phosphatidylethanolamine, n-C14:0) (periplasm) (PLIPA1E140pp)
   H2O + Phosphatidylethanolamine (ditetradecanoyl, n-C14:0) → 2-Acyl-sn-glycero-3-phosphoethanolamine (n-C14:0) + H+ + Tetradecanoate (n-C14:0)  (periplasm)

63. Phospholipase A1 (phosphatidylethanolamine, n-C16:0) (periplasm) (PLIPA1E160pp), EC 3.1.1.32
   H2O + Phosphatidylethanolamine (dihexadecanoyl, n-C16:0) → 2-Acyl-sn-glycero-3-phosphoethanolamine (n-C16:0) + H+ + Hexadecanoate (n-C16:0)  (periplasm)

64. Phospholipase A1 (phosphatidylethanolamine, n-C18:0) (periplasm) (PLIPA1E180pp), EC 3.1.1.32
   H2O + Phosphatidylethanolamine (dioctadecanoyl, n-C18:0) → 2-Acyl-sn-glycero-3-phosphoethanolamine (n-C18:0) + H+ + Octadecanoate (n-C18:0)  (periplasm)

65. Phospholipase A1 (phosphatidylethanolamine, n-C18:1) (periplasm) (PLIPA1E181pp)
   H2O + Phosphatidylethanolamine (dioctadec-11-enoyl, n-C18:1) → 2-Acyl-sn-glycero-3-phosphoethanolamine (n-C18:1) + H+ + Octadecenoate (n-C18:1)  (periplasm)

Genes: WP_067064714.1, WP_067060384.1, WP_067062261.1, WP_067060627.1, WP_067062898.1, WP_067061033.1, WP_067064355.1, WP_067060148.1, WP_067064639.1